Phytohormone action > salicylic acid > transport
Setaria italica, MapMan bin assignment (PLAZA 5.0)

Identifier: 11.8.4
Parent bin: Phytohormone action > salicylic acid
Child terms with annotated genes: Phytohormone action > salicylic acid > transport > salicylic acid transporter (EDS5) (1)

Phytohormone action > salicylic acid > transport > salicylic acid transporter (EDS5) (1):
Seita.1G108000
